A KEGG organism pathway
Organism: Acinetobacter sp. BHS4 (Prokaryotes > Bacteria > other Gammaproteobacteria > Acinetobacter)
Derived from the reference map by orthology, which does not show that the pathway is active here.

Genes
- mfd (KIP84_09425): transcription-repair coupling factor [K03723; EC 5.6.2.4]
- uvrA (KIP84_00950): excinuclease ABC subunit UvrA [K03701]
- uvrB (KIP84_04890): excinuclease ABC subunit UvrB [K03702]
- uvrC (KIP84_17035): excinuclease ABC subunit UvrC [K03703]
- KIP84_16360: ATP-dependent helicase [K03657; EC 5.6.2.4]
- polA (KIP84_15335): DNA polymerase I [K02335; EC 2.7.7.7]
- ligA (KIP84_14545): NAD-dependent DNA ligase LigA [K01972; EC 6.5.1.2]

The pathway described above: Nucleotide excision repair - Acinetobacter sp. BHS4
KEGG pathway acie03420
Class: Genetic Information Processing > Replication and repair
